L-lysine degradation via saccharopine pathway in Flavobacterium araucananum

Class: Amino-acid degradation. Proteins placed by automatic annotation (unreviewed entries).

Sub-pathway: glutaryl-CoA from L-lysine
Step 6 of 6: dihydrolipoyllysine-residue succinyltransferase (EC 2.3.1.61). Genes: B0A64_00800 (A0A227PJN0)
  N(6)-[(R)-dihydrolipoyl]-L-lysyl-[protein] + succinyl-CoA = N(6)-[(R)-S(8)-succinyldihydrolipoyl]-L-lysyl-[protein] + CoA [RHEA:15213]
